Cell wall biosynthesis in Brachyspira aalborgi PC3517II
Subsystem of AGORA2 Brachyspira aalborgi PC3517II, a genome-scale metabolic model of Brachyspira aalborgi PC3517II, version 2.01. It holds 18 reactions and 16 genes.

1. glucosamine-1-phosphate N-acetyltransferase, EC 2.3.1.157
   Acetyl-CoA + D-Glucosamine 1-phosphate => N-Acetyl-D-glucosamine 1-phosphate + CoA + H+  (cytosol)
   Genes: Brachyspira_aalborgi_PC3517II__.RAST.CDS.2353 and Brachyspira_aalborgi_PC3517II__.RAST.CDS.2353

2. Hexadecanoyl(palmitoyl)-glycerol-3-phosphate O-acyltransferase
   Glycerol 3-phosphate + fa6coa,Iso-C16:0 CoA Isohexadecanoyl-CoA <=> 1-hexadecanoyl-sn-glycerol 3-phosphate + CoA  (cytosol)
   Genes: Brachyspira_aalborgi_PC3517II__.RAST.CDS.1636 and Brachyspira_aalborgi_PC3517II__.RAST.CDS.2139

3. phosphoglucosamine mutase, EC 5.4.2.10
   D-Glucosamine 1-phosphate <=> D-Glucosamine 6-phosphate  (cytosol)
   Genes: Brachyspira_aalborgi_PC3517II__.RAST.CDS.8

4. Stearoyl-glycerol-3-phosphate O-acyltransferase
   Glycerol 3-phosphate + Stearoyl-CoA (n-C18:0CoA) => 1-octadecanoyl-sn-glycerol 3-phosphate + CoA  (cytosol)
   Genes: Brachyspira_aalborgi_PC3517II__.RAST.CDS.1636 and Brachyspira_aalborgi_PC3517II__.RAST.CDS.2139

5. Tetradecanoyl-CoA(myristoyl)-glycerol-3-phosphate O-acyltransferase
   Glycerol 3-phosphate + Tetradecanoyl-CoA (n-C14:0CoA) <=> 1-tetradecanoyl-sn-glycerol 3-phosphate + CoA  (cytosol)
   Genes: Brachyspira_aalborgi_PC3517II__.RAST.CDS.2139 and Brachyspira_aalborgi_PC3517II__.RAST.CDS.1636

6. DTDP-4-Dehydrorhamnose 3, 5-Epimerase, EC 5.1.3.13
   dTDP-4-dehydro-6-deoxy-alpha-D-glucose(2-) => dTDP-4-dehydro-6-deoxy-L-mannose(2-)  (cytosol)

7. UDP-N-acetylenolpyruvoylglucosamine reductase, EC 1.1.1.158
   H+ + NADPH + UDP-N-acetyl-3-O-(1-carboxyvinyl)-D-glucosamine => NADP+ + UDP-N-acetylmuramate  (cytosol)
   Genes: Brachyspira_aalborgi_PC3517II__.RAST.CDS.258

8. UDP-N-acetylmuramoyl-L-alanine synthetase, EC 6.3.2.8
   L-alanine + ATP + UDP-N-acetylmuramate => ADP + H+ + phosphate + UDP-N-acetylmuramoyl-L-alanine  (cytosol)
   Genes: Brachyspira_aalborgi_PC3517II__.RAST.CDS.45

9. UDP-N-acetylmuramoyl-L-alanyl-D-glutamate synthetase, EC 6.3.2.9
   ATP + D-Glutamate + UDP-N-acetylmuramoyl-L-alanine => ADP + H+ + phosphate + UDP-N-acetylmuramoyl-L-alanyl-D-glutamate  (cytosol)
   Genes: Brachyspira_aalborgi_PC3517II__.RAST.CDS.218

10. UDP-N-acetylmuramoyl-L-alanyl-D-glutamyl-meso-2,6-diaminopimelate synthetase, EC 6.3.2.13
   meso-2,6-Diaminoheptanedioate + ATP + UDP-N-acetylmuramoyl-L-alanyl-D-glutamate => ADP + H+ + phosphate + UDP-N-acetylmuramoyl-L-alanyl-D-gamma-glutamyl-meso-2,6-diaminopimelate  (cytosol)
   Genes: Brachyspira_aalborgi_PC3517II__.RAST.CDS.1651

11. UDP-N-acetylmuramoyl-L-alanyl-D-glutamyl-meso-2,6-diaminopimeloyl-D-alanyl-D-alanine synthetase, EC 6.3.2.15
   D-Alanyl-D-alanine + ATP + UDP-N-acetylmuramoyl-L-alanyl-D-gamma-glutamyl-meso-2,6-diaminopimelate => ADP + H+ + phosphate + UDP-N-acetylmuramoyl-L-alanyl-D-glutamyl-meso-2,6-diaminopimeloyl-D-alanyl-D-alanine  (cytosol)

12. phospho-N-acetylmuramoyl-pentapeptide-transferase (meso-2,6-diaminopimelate), EC 2.7.8.13
   Undecaprenyl phosphate + UDP-N-acetylmuramoyl-L-alanyl-D-glutamyl-meso-2,6-diaminopimeloyl-D-alanyl-D-alanine => Undecaprenyl-diphospho-N-acetylmuramoyl-L-alanyl-D-glutamyl-meso-2,6-diaminopimeloyl-D-alanyl-D-alanine + UMP  (cytosol)
   Genes: Brachyspira_aalborgi_PC3517II__.RAST.CDS.509

13. UDP-N-acetylglucosamine-N-acetylmuramyl-(pentapeptide)pyrophosphoryl-undecaprenol N-acetylglucosamine transferase, EC 2.4.1.227
   UDP-N-acetyl-alpha-D-glucosamine(2-) + Undecaprenyl-diphospho-N-acetylmuramoyl-L-alanyl-D-glutamyl-meso-2,6-diaminopimeloyl-D-alanyl-D-alanine => H+ + Undecaprenyl-diphospho-N-acetylmuramoyl-(N-acetylglucosamine)-L-ala-D-glu-meso-2,6-diaminopimeloyl-D-ala-D-ala + UDP  (cytosol)
   Genes: Brachyspira_aalborgi_PC3517II__.RAST.CDS.46

14. Peptidoglycan subunit synthesis
   Peptidoglycan polymer (n-1 subunits) + H+ + Undecaprenyl-diphospho-N-acetylmuramoyl-(N-acetylglucosamine)-L-ala-D-glu-meso-2,6-diaminopimeloyl-D-ala-D-ala => Peptidoglycan polymer (n subunits) + CO2 + Undecaprenyl diphosphate  (cytosol)
   Genes: Brachyspira_aalborgi_PC3517II__.RAST.CDS.205 or Brachyspira_aalborgi_PC3517II__.RAST.CDS.1219 or Brachyspira_aalborgi_PC3517II__.RAST.CDS.2453 or Brachyspira_aalborgi_PC3517II__.RAST.CDS.1817

15. undecaprenyl-diphosphatase, EC 3.6.1.27
   H2O + Undecaprenyl diphosphate => H+ + phosphate + Undecaprenyl phosphate  (cytosol)
   Genes: Brachyspira_aalborgi_PC3517II__.RAST.CDS.2018

16. phospho-N-acetylmuramoyl-pentapeptide-transferase (gamma-glutamate), EC 2.7.8.13
   UDP-N-acetylmuramoyl-L-alanyl-gamma-D-glutamyl-L-lysyl-D-alanyl-D-alanine + Undecaprenyl phosphate => Undecaprenyl-diphospho-N-acetylmuramoyl-L-alanyl-gamma-D-glutamyl-L-lysyl-D-alanyl-D-alanine + UMP  (cytosol)
   Genes: Brachyspira_aalborgi_PC3517II__.RAST.CDS.509

17. UDP-N-acetylglucosamine-N-acetylmuramyl-(pentapeptide)pyrophosphoryl-undecaprenol N-acetylglucosamine transferase, EC 2.4.1.227
   Undecaprenyl-diphospho-N-acetylmuramoyl-L-alanyl-gamma-D-glutamyl-L-lysyl-D-alanyl-D-alanine + UDP-N-acetyl-alpha-D-glucosamine(2-) => H+ + Undecaprenyl-diphospho-N-acetylmuramoyl-(N-acetylglucosamine)-L-alanyl-gamma-D-glutamyl-L-lysyl-D-alanyl-D-alanine + UDP  (cytosol)
   Genes: Brachyspira_aalborgi_PC3517II__.RAST.CDS.46

18. Undecaprenyl diphosphate synthase, EC 2.5.1.31
   Farnesyl diphosphate + 8 Isopentenyl diphosphate => 8 Diphosphate + Undecaprenyl diphosphate  (cytosol)
   Genes: Brachyspira_aalborgi_PC3517II__.RAST.CDS.1981